Pathway: beta-Lactam resistance - Rhizobium leguminosarum bv. trifolii CB782
KEGG pathway rlu01501
Organism: Rhizobium leguminosarum bv. trifolii CB782 (Prokaryotes > Bacteria > Alphaproteobacteria > Rhizobium)
Projected from a reference pathway through KEGG orthologs, so not all of it need apply to this organism.
Class: Human Diseases > Drug resistance: antimicrobial

The beta-lactam antibiotics are the most widely used group of antibiotics, which exert their effect by interfering with the structural crosslinking of peptidoglycans in bacterial cell walls. Over the past decades, a rapid increase in the number of beta-lactam-resistant clinical isolates is observed. Bacterial resistance to beta-lactam antibiotics can be achieved by any of the following strategies: producing inactivating enzymes called beta-lactamases, altering the beta-lactam targets of penicillin-binding proteins (PBPs), reducing transport of beta-lactams into the periplasmic space via changes in porins, and using the mechanisms for exclusion of beta-lactams by way of efflux pumps. Resistance may result from intrinsic properties of organisms, through gene mutations, and through plasmid- and transposon-specified genes.

Interactions and regulation (reference wiring, genes placed by orthology)
* Key: -> activation, -| inhibition, => induced expression, =| repressed expression, --- binding, -+- dissociation, ..> indirect effect, -/- lost interaction, ... state change.
* UDPMurNAc(oyl-L-Ala-D-gamma-Glu-L-Lys-D-Ala-D-Ala) -| RLEG12_25985 [ampR]
* RLEG12_25985 [ampR] =| ampC
* RLEG12_02625 [nagZ]/RLEG12_18880 [nagZ] -| RLEG12_25985 [ampR] (indirect effect)
* ampC -| beta-Lactam antibiotics
* beta-Lactam antibiotics -| RLEG12_15800 [mrcA] group (RLEG12_15800 [mrcA], RLEG12_17610 [mrcA], RLEG12_25915 [mrcA], RLEG12_32050 [mrcA]); RLEG12_24110 [ftsI]; the complex of RLEG12_05130 [acrB] group (RLEG12_05130 [acrB], RLEG12_21370 [acrB], RLEG12_23895 [acrB], RLEG12_26505 [acrB], RLEG12_27260 [acrB], RLEG12_28890 [acrB]) + RLEG12_05135 [acrA] group (RLEG12_05135 [acrA], RLEG12_21375 [acrA], RLEG12_23900 [acrA], RLEG12_26500 [acrA], RLEG12_27255 [acrA])
* beta-Lactam antibiotics -> dppD group (dppD, RLEG12_25410 [oppA], RLEG12_25415 [oppB], RLEG12_25420 [oppC], RLEG12_25430 [oppF]) (indirect effect)
* dppD group -> RLEG12_02625 [nagZ]/RLEG12_18880 [nagZ] (indirect effect)
* RLEG12_15615 [penP] -| beta-Lactam antibiotics

Genes
* RLEG12_02625: beta-N-acetylhexosaminidase [K01207; EC 3.2.1.52]
* RLEG12_18880: beta-hexosaminidase [K01207; EC 3.2.1.52]
* RLEG12_25985: LysR family transcriptional regulator [K17850]
* ampC (RLEG12_25990): beta-lactamase [K01467; EC 3.5.2.6]
* RLEG12_25410: ABC transporter substrate-binding protein [K15580]
* RLEG12_25415: ABC transporter [K15581]
* RLEG12_25420: peptide ABC transporter permease [K15582]
* dppD (RLEG12_25425): peptide ABC transporter ATP-binding protein [K15583]
* RLEG12_25430: peptide ABC transporter ATP-binding protein [K10823]
* RLEG12_15615: beta-lactamase [K17836; EC 3.5.2.6]
* RLEG12_26415: release factor H-coupled RctB family protein [K18148]
* RLEG12_05135: hemolysin secretion protein D [K03585]
* RLEG12_21375: hemolysin D [K03585]
* RLEG12_23900: secretion protein HylD [K03585]
* RLEG12_26500: hemolysin secretion protein D [K03585]
* RLEG12_27255: hemolysin secretion protein D [K03585]
* RLEG12_05130: ACR/RND family transmembrane transporter [K18138]
* RLEG12_21370: acriflavine resistance protein B [K18138]
* RLEG12_23895: multidrug transporter AcrB [K18138]
* RLEG12_26505: ACR/RND family transmembrane transporter [K18138]
* RLEG12_27260: multidrug transporter [K18138]
* RLEG12_28890: transporter [K18138]
* RLEG12_15800: penicillin-binding protein 1A [K05366; EC 2.4.99.28, 3.4.16.4]
* RLEG12_17610: penicillin-binding protein 1A [K05366; EC 2.4.99.28, 3.4.16.4]
* RLEG12_25915: MrcB penicillin binding protein B [K05366; EC 2.4.99.28, 3.4.16.4]
* RLEG12_32050: penicillin-binding protein 1A [K05366; EC 2.4.99.28, 3.4.16.4]
* RLEG12_24110: cell division protein [K03587; EC 3.4.16.4]
